One subsystem of 2529380.3 (emmamglass/ProbioticsAndWomensHealth), a genome-scale metabolic model of Kosakonia quasisacchari: 10 reactions and 32 genes.
The model file names no subsystems; reactions are grouped by the subsystem or pathway that their identifiers have in BiGG, VMH, KEGG or MetaCyc, so a group may be only a fragment of its pathway.
Gene identifiers with a prefix, such as sali:L593_11230, appear to be sequence matches in KEGG and can belong to other species.

1. Hydrogen selenide:NADP+ oxidoreductase, EC 1.8.1.-, 1.8.1.9
   Selenite + 3 NADPH + 4 H+ <=> Selenide + 3 H2O + 3 NADP  (cytosol)
   Genes: sali:L593_11230 or mche:BB28_13670 or tac:Ta0984 or elm:ELI_0642 or enr:H650_23300 or git:C6V83_10585 or nmg:Nmag_0784 or chy:CHY_0560

2. Selenide,Water Dikinase, EC 2.7.9.3
   H2O + ATP + Selenide <=> Selenophosphate + Phosphate + AMP + H+  (cytosol)
   Genes: spiu:SPICUR_01395 or bmed:GYM46_14115 or ksa:C813_24720

3. Selenocysteine synthase, EC 2.9.1.1
   L-Seryl-tRNA(Sec) + Selenophosphate <=> L-Selenocysteinyl-tRNA(Sec) + Phosphate + 2 H+  (cytosol)
   Genes: ksa:C813_12575 or ksa:C813_16250

4. methaneselenol:NADP+ oxidoreductase, EC 1.8.1.9
   Methylselenic acid + 2 NADPH + 3 H+ <=> Methaneselenol + 2 H2O + 2 NADP  (cytosol)
   Genes: sali:L593_11230 or mche:BB28_13670 or tac:Ta0984 or elm:ELI_0642 or enr:H650_23300 or git:C6V83_10585 or nmg:Nmag_0784 or chy:CHY_0560

5. Se-methyl-L-selenocysteine methaneselenol-lyase (deaminating; pyruvate-forming), EC 4.4.1.16
   Se-Methylselenocysteine + H2O <=> NH3 + Pyruvate + Methaneselenol  (cytosol)
   Genes: ksa:C813_19825

6. Selenocystathionine L-homocysteine-lyase (deaminating), EC 4.4.1.8
   H2O + Selenocystathionine <=> Selenohomocysteine + NH3 + Pyruvate  (cytosol)
   Genes: ksa:C813_24640 or ksa:C813_18940

7. 5-methyltetrahydropteroyltri-L-glutamate:L-selenohomocysteine Se-methyltransferase, EC 2.1.1.13, 2.1.1.14
   5-Methyltetrahydropteroyltri-L-glutamate + Selenohomocysteine <=> Tetrahydropteroyltri-L-glutamate + Selenomethionine  (cytosol)
   Genes: enr:H650_16275 or daa:AKL17_2636 or ksa:C813_04105 or ksa:C813_13990

8. Selenomethionine methanethiol-lyase (deaminating), EC 4.4.1.1, 4.4.1.11
   Selenomethionine + H2O <=> Methaneselenol + NH3 + 2-Oxobutyrate  (cytosol)
   Genes: ksa:C813_19825

9. ATP:selenate adenylyltransferase, EC 2.7.7.4
   Selenate + ATP <=> PPi + Adenylylselenate  (cytosol)
   Genes: rpe:RPE_1761 or sno:Snov_3279 or lse:F1C12_08755 or met:M446_5479 or ksc:CD178_02331 or actp:B6G06_02445 or alus:STSP2_00020 or ksa:C813_20125 or mee:DA075_27050 or enr:H650_10225 or nio:NITINOP_1277

10. O-phosphorylhomoserine phosphate-lyase (adding selenocysteine), EC 2.5.1.48
   O-Phosphorylhomoserine + Selenocysteine <=> Phosphate + Selenocystathionine  (cytosol)
   Genes: enr:H650_15815

Genes: sali:L593_11230, mche:BB28_13670, tac:Ta0984, elm:ELI_0642, enr:H650_23300, git:C6V83_10585, nmg:Nmag_0784, chy:CHY_0560, spiu:SPICUR_01395, bmed:GYM46_14115, ksa:C813_24720, rpe:RPE_1761, sno:Snov_3279, lse:F1C12_08755, met:M446_5479, ksc:CD178_02331, actp:B6G06_02445, alus:STSP2_00020, ksa:C813_20125, mee:DA075_27050, enr:H650_10225, nio:NITINOP_1277, ksa:C813_12575, ksa:C813_16250, ksa:C813_19825, ksa:C813_24640, ksa:C813_18940, enr:H650_16275, daa:AKL17_2636, ksa:C813_04105, ksa:C813_13990, enr:H650_15815

Subsystem: Selenocompound metabolism